Transport, Outer Membrane Porin in Crocosphaera watsonii WH 8501
Subsystem of EMBL GEMs Crocosphaera watsonii WH 8501, a genome-scale metabolic model of Crocosphaera watsonii WH 8501. It holds 32 reactions.
The model file names no subsystems; reactions are grouped by the subsystem or pathway that their identifiers have in BiGG, VMH, KEGG or MetaCyc, so a group may be only a fragment of its pathway.

- D-Alanyl-D-alanine [extracellular space] <=> D-Alanyl-D-alanine [periplasm]. D-alanyl-D-alanine (DalaDala) transport via diffusion (extracellular to periplasm), no gene assigned.
- L-Alanine [extracellular space] <=> L-Alanine [periplasm]. L-alanine transport via diffusion (extracellular to periplasm), no gene assigned.
- L-Aspartate [extracellular space] <=> L-Aspartate [periplasm]. L-aspartate transport via diffusion (extracellular to periplasm), no gene assigned.
- Cys-Gly [extracellular space] <=> Cys-Gly [periplasm]. L-Cysteinylglycine transport via diffusion (extracellular to periplasm), no gene assigned.
- Chloride [extracellular space] <=> Chloride [periplasm]. Chloride (Cl-1) transport via diffusion (extracellular to periplasm), no gene assigned.
- Cu2+ [extracellular space] <=> Cu2+ [periplasm]. Copper (Cu+2) transport via diffusion (extracellular to periplasm), no gene assigned.
- D-Alanine [extracellular space] <=> D-Alanine [periplasm]. D-Alanine transport via diffusion (extracellular to periplasm), no gene assigned.
- Formaldehyde [extracellular space] <=> Formaldehyde [periplasm]. Formaldehyde transport via diffusion (extracellular to periplasm), no gene assigned.
- Fe2+ [extracellular space] <=> Fe2+ [periplasm]. Iron (II) transport via diffusion (extracellular to periplasm), no gene assigned.
- Fe3+ [extracellular space] <=> Fe3+ [periplasm]. Iron (III) transport via diffusion (extracellular to periplasm), no gene assigned.
- Formamide [extracellular space] <=> Formamide [periplasm]. Formamide transport via diffusion extracellular to periplasm, no gene assigned.
- D-Glucose 1-phosphate [extracellular space] <=> D-Glucose 1-phosphate [periplasm]. D-glucose 1-phosphate transport via diffusion, no gene assigned.
- Glycerophosphoglycerol [extracellular space] <=> Glycerophosphoglycerol [periplasm]. Glycerophoglycerol transport via diffusion (extracellular to periplasm), no gene assigned.
- Alpha-D-Galactose 1-phosphate [extracellular space] <=> Alpha-D-Galactose 1-phosphate [periplasm]. D-galactose 1-phosphate transport via diffusion (extracellular to periplasm), no gene assigned.
- D-Galactose [extracellular space] <=> D-Galactose [periplasm]. D-galactose transport via diffusion (extracellular to periplasm), no gene assigned.
- L-Glutamine [extracellular space] <=> L-Glutamine [periplasm]. L-glutamine transport via diffusion (extracellular to periplasm), no gene assigned.
- Glycine [extracellular space] <=> Glycine [periplasm]. Glycine transport via diffusion (extracellular to periplasm), no gene assigned.
- H2O [extracellular space] <=> H2O [periplasm]. H2O transport via diffusion (extracellular to periplasm), spontaneous (no gene).
- Hydrogen sulfide [extracellular space] <=> Hydrogen sulfide [periplasm]. H2s transport via diffusion (extracellular to periplasm), no gene assigned.
- L-Histidine [extracellular space] <=> L-Histidine [periplasm]. L-histidine transport via diffusion (extracellular to periplasm), no gene assigned.
- L-Isoleucine [extracellular space] <=> L-Isoleucine [periplasm]. L-isoleucine transport via diffusion (extracellular to periplasm), no gene assigned.
- Potassium [extracellular space] <=> Potassium [periplasm]. Potassium transport via diffusion (extracellular to periplasm), no gene assigned.
- L-Leucine [extracellular space] <=> L-Leucine [periplasm]. L-leucine transport via diffusion (extracellular to periplasm), no gene assigned.
- L-Methionine [extracellular space] <=> L-Methionine [periplasm]. L-methionine transport via diffusion (extracellular to periplasm), no gene assigned.
- Magnesium [extracellular space] <=> Magnesium [periplasm]. Magnesium (Mg+2) transport via diffusion (extracellular to periplasm), no gene assigned.
- Mn2+ [extracellular space] <=> Mn2+ [periplasm]. Manganese (Mn+2) transport via diffusion (extracellular to periplasm), no gene assigned.
- Ammonium [extracellular space] <=> Ammonium [periplasm]. Ammonia transport via diffusion (extracellular to periplasm), spontaneous (no gene).
- Nitrite [extracellular space] <=> Nitrite [periplasm]. Nitrite transport via diffusion (extracellular to periplasm), no gene assigned.
- Propionate (n-C3:0) [extracellular space] <=> Propionate (n-C3:0) [periplasm]. Propionate transport via diffusion, no gene assigned.
- Pyridoxamine [extracellular space] <=> Pyridoxamine [periplasm]. Pyridoxamine transport via diffusion (extracellular), no gene assigned.
- L-Serine [extracellular space] <=> L-Serine [periplasm]. L-serine transport via diffusion (extracellular to periplasm), no gene assigned.
- L-Valine [extracellular space] <=> L-Valine [periplasm]. L-valine transport via diffusion (extracellular to periplasm), no gene assigned.